Organism: Lotus japonicus
Source: MapMan bin assignment (MapMan store resource 543)

Genes assigned to this bin (1):
- lotjagi3g1v0294100

MapMan bin: Protein modification > lipidation > Cys-linked prenylation > type-I protein prenyltransferase heterodimer > subunit alpha
Identifier: 18.3.2.1.1
Parent bin: Protein modification > lipidation > Cys-linked prenylation > type-I protein prenyltransferase heterodimer
